One subsystem of EMBL GEMs Novosphingobium lindaniclasticum LE124, a genome-scale metabolic model of Novosphingobium lindaniclasticum LE124: 23 reactions and 31 genes.
The model file names no subsystems; reactions are grouped by the subsystem or pathway that their identifiers have in BiGG, VMH, KEGG or MetaCyc, so a group may be only a fragment of its pathway.

1. Cytochrome oxidase bd (ubiquinol-8: 2 protons)
   2 H+ [cytosol] + 0.5 O2 [cytosol] + Ubiquinol-8 [cytosol] → H2O [cytosol] + Ubiquinone-8 [cytosol] + 2 H+ [extracellular space]
   Genes: WP_021234015.1 and WP_021234016.1

2. Cytochrome oxidase bd (ubiquinol-8: 2 protons) (periplasm)
   2 H+ [cytosol] + 0.5 O2 [cytosol] + Ubiquinol-8 [cytosol] → H2O [cytosol] + Ubiquinone-8 [cytosol] + 2 H+ [periplasm]
   Genes: (WP_017980834.1 and WP_017980835.1) or (WP_021234015.1 and WP_021234016.1)

3. Cytochrome oxidase bo3 (ubiquinol-8: 4 protons) (periplasm)
   4 H+ [cytosol] + 0.5 O2 [cytosol] + Ubiquinol-8 [cytosol] → H2O [cytosol] + Ubiquinone-8 [cytosol] + 4 H+ [periplasm]
   Genes: WP_031341424.1 and WP_031341425.1 and WP_052018304.1 and WP_081673866.1

4. Glycerol-3-phosphate dehydrogenase (ubiquinone-8)
   Glycerol 3-phosphate + Ubiquinone-8 → Dihydroxyacetone phosphate + Ubiquinol-8  (cytosol)
   Genes: WP_031342154.1

5. Glucose dehydrogenase (ubiquinone-8 as acceptor)
   Ubiquinone-8 [cytosol] + D-Glucose [extracellular space] + H2O [extracellular space] → Ubiquinol-8 [cytosol] + D-Gluconate [extracellular space] + H+ [extracellular space]
   Genes: WP_021233782.1

6. Glucose dehydrogenase (ubiquinone-8 as acceptor) (periplasm)
   Ubiquinone-8 [cytosol] + D-Glucose [periplasm] + H2O [periplasm] → Ubiquinol-8 [cytosol] + D-Gluconate [periplasm] + H+ [periplasm]
   Genes: WP_021233782.1 or WP_021234520.1

7. D-lactate dehydrogenase
   D-Lactate + Ubiquinone-8 → Pyruvate + Ubiquinol-8  (cytosol)
   Genes: WP_081674216.1

8. Pyruvate oxidase
   H2O + Pyruvate + Ubiquinone-8 → Acetate + CO2 + Ubiquinol-8  (cytosol)
   Genes: WP_021236139.1

9. L-Lactate dehydrogenase (ubiquinone), EC 1.1.2.3
   L-Lactate + Ubiquinone-8 → Pyruvate + Ubiquinol-8  (cytosol)
   Genes: WP_021232473.1 or WP_021234414.1

10. NADH dehydrogenase (ubiquinone-8 )
   H+ + NADH + Ubiquinone-8 → NAD+ + Ubiquinol-8  (cytosol)
   Genes: WP_021234266.1

11. NADH dehydrogenase (demethylmenaquinone-8 & 0 protons)
   2-Demethylmenaquinone 8 + H+ + NADH → 2-Demethylmenaquinol 8 + NAD+  (cytosol)
   Genes: WP_021234266.1

12. NADPH Quinone Reductase (Ubiquinone-8)
   H+ + NADPH + Ubiquinone-8 → NADP+ + Ubiquinol-8  (cytosol)
   Genes: WP_021234875.1

13. NAD transhydrogenase, EC 1.6.1.3
   NAD+ + NADPH → NADH + NADP+  (cytosol)
   Genes: WP_021234509.1 and WP_021234511.1

14. Nitrite Reductase (NADH), EC 1.7.1.4
   5 H+ + 3 NADH + Nitrite → 2 H2O + 3 NAD+ + Ammonium  (cytosol)
   Genes: WP_021234233.1 and WP_021234234.1

15. QRr
   H+ + NADPH + Ubiquinone → NADP+ + Ubiquinol  (cytosol)
   Genes: WP_031342610.1

16. NAD(P) transhydrogenase, EC 1.6.1.1
   NADH [cytosol] + NADP+ [cytosol] + 2 H+ [extracellular space] → 2 H+ [cytosol] + NAD+ [cytosol] + NADPH [cytosol]
   Genes: WP_021234509.1 and WP_021234511.1

17. NAD(P) transhydrogenase (periplasm), EC 1.6.1.1
   NADH [cytosol] + NADP+ [cytosol] + 2 H+ [periplasm] → 2 H+ [cytosol] + NAD+ [cytosol] + NADPH [cytosol]
   Genes: WP_021234509.1 and WP_021234511.1

18. Thioredoxin reductase (NADPH), EC 1.8.1.9
   H+ + NADPH + Oxidized thioredoxin → NADP+ + Reduced thioredoxin  (cytosol)
   Genes: WP_021233266.1 or WP_021235789.1 or WP_021236185.1 or WP_031342092.1 or (WP_021235408.1 and WP_021235789.1)

19. CYO1a
   2 H+ [cytosol] + 2 Ferricytochrome c [cytosol] + Ubiquinol [cytosol] → 2 H+ [extracellular space] + 2 Ferrocytochrome c C42H53FeN8O6S2 [cytosol] + Ubiquinone [cytosol]

20. CYO1b
   0.5 O2 + 2 Ferrocytochrome c C42H53FeN8O6S2 → H2O + 2 Ferricytochrome c  (cytosol)
   Genes: WP_021233973.1 and WP_021233974.1 and WP_021233977.1 and WP_040713183.1

21. Cytochrome oxidase bd (menaquinol-8: 2 protons) (periplasm)
   2 H+ [cytosol] + Menaquinol 8 [cytosol] + 0.5 O2 [cytosol] → H2O [cytosol] + Menaquinone 8 [cytosol] + 2 H+ [periplasm]
   Genes: WP_021234015.1 and WP_021234016.1

22. L-Lactate dehydrogenase (menaquinone), EC 1.1.2.3
   L-Lactate + Menaquinone 8 → Menaquinol 8 + Pyruvate  (cytosol)
   Genes: WP_021232473.1 or WP_021234414.1

23. NADH dehydrogenase (menaquinone-8 & 0 protons)
   H+ + Menaquinone 8 + NADH → Menaquinol 8 + NAD+  (cytosol)
   Genes: WP_021234266.1

Subsystem: Oxidative Phosphorylation